Pathway: Ubiquinone and other terpenoid-quinone biosynthesis - Pseudolactococcus paracarnosus
KEGG pathway lpaa00130
Organism: Pseudolactococcus paracarnosus (Prokaryotes > Bacteria > Bacilli > Pseudolactococcus)
Projected from a reference pathway through KEGG orthologs, so not all of it need apply to this organism.
Class: Metabolism > Metabolism of cofactors and vitamins

[Reactions]
  1,4-Dihydroxy-2-naphthoate + all-trans-Polyprenyl diphosphate => Demethylmenaquinol. all-trans-Polyprenyl diphosphate + 1,4-Dihydroxy-2-naphthoate <=> Demethylmenaquinol + Diphosphate + CO2 (R10757, EC 2.5.1.74). Catalysed by 1,4-dihydroxy-2-naphthoate polyprenyltransferase: BHS01_09265.
  Phylloquinone => Phylloquinol. Phylloquinone + NADH + H+ <=> Phylloquinol + NAD+ (R03816, EC 1.6.5.2). Catalysed by NAD(P)H dehydrogenase (quinone): BHS01_04910; NAD(P)H dehydrogenase (quinone): BHS01_09680.
  Menaquinone => Menaquinol. Menaquinone + H+ + NADH <=> Menaquinol + NAD+ (R02964, EC 1.6.5.2). Catalysed by NAD(P)H dehydrogenase (quinone): BHS01_04910; NAD(P)H dehydrogenase (quinone): BHS01_09680.
